# Phytohormone action > abscisic acid > biosynthesis > abscisic aldehyde oxidase

Organism: Solanum lycopersicum
Source: MapMan bin assignment (MapMan store resource 539)

Genes assigned to this bin (6):
AO1, LOC101250328, Solyc11g071580, Solyc11g071610, TAO2, TAO3

Identifier: 11.1.1.7
Parent bin: Phytohormone action > abscisic acid > biosynthesis
